Transcription factor regulation in adipogenesis
Organism: Rattus norvegicus. WikiPathways WP3599.
This pathway was inferred from Homo sapiens pathway WP3599.gpml (WP3599_r137975) with a 95.0% conversion rate.
Classified as: signaling pathway pertinent to development; fat cell

The transcription factors involved in adipogenesis are shown in the current pathway. Adipogensis is the biological proces of cell differentation in which preadipocytes are converted into adipocytes. 

Proteins on this pathway have targeted assays available via the CPTAC Assay Portal.

Interactions (the order is not curated; it follows the arrows of the diagram):
1. Insr is converted to extracellular region (PMID 17167474)
2. extracellular region leads to Creb1 [nucleus] (dashed line; PMID 22079269)
3. extracellular region leads to Foxo1 [nucleus] (dashed line; PMID 22079269)
4. Creb1 [nucleus] leads to Cebpb [extracellular region]
5. Foxo1 [nucleus] inhibits Pparg [nucleus] (dashed line; PMID 22079269)
6. Pparg [nucleus] leads to CEBPA [nucleus] (PMID 21807935, 22079269)
7. Pparg [nucleus] leads to extracellular region (PMID 21807935)
8. CEBPA [nucleus] leads to Pparg [nucleus] (PMID 21807935, 22079269)
9. CEBPA [nucleus] stimulates extracellular region (PMID 21807935)
10. Glucocorticoids leads to Nr3c1 [nucleus] (dashed line; PMID 22079269)
11. Nr3c1 [nucleus] leads to Cebpd [extracellular region] (PMID 22079269)
12. Nr3c1 [nucleus] leads to Pparg [nucleus] (PMID 22079269)
13. Nrip1 inhibits Slc2a4 (PMID 21193034)
14. vesicle leads to Mapk8 (PMID 17167474)
15. Mapk8 inhibits extracellular region (dashed line; PMID 17167474)
16. ROS leads to Mapk8 (PMID 17167474)
17. Twist1 [nucleus] leads to Ppargc1a [nucleus] (PMID 22969750)
18. extracellular region leads to CEBPA [nucleus] (PMID 21807935)
19. extracellular region leads to Pparg [nucleus] (PMID 21807935)
20. Lpin1 [nucleus] leads to Pparg [nucleus] (PMID 20530740)
21. Rxra [nucleus] leads to Pck2 [nucleus] (PMID 7799943, 14739072)
22. Pck2 [nucleus] stimulates mitochondria (with Ppargc1a [nucleus]; PMID 7799943, 22969750)
23. Nrip1 [nucleus] inhibits extracellular region (PMID 21193034)

Also drawn, without a connecting line: Irs1 [extracellular region]; Irs2 [extracellular region]; Tnf [extracellular region]; Il6 [extracellular region]; Lep [extracellular region]; Adipoq [extracellular region]

Genes and proteins (22): Insr, Rxra, Lpin1, Pck2, Cebpa, Slc2a4, Pparg, Creb1, Cebpb, Cebpd, Nr3c1, Nrip1, Irs1, Irs2, Adipoq, Lep, Mapk8, Foxo1, Twist1, Ppargc1a, Tnf, Il6

Metabolites: Glucocorticoids (CHEBI:24261)

Diagram labels: Mitochondria; Lipids/FA oxidation; Lipids; Nucleus; Genes involved in: Mitochondrial uncoupling FA Beta-oxidation Oxidative phosphorylation TCA cycle Glycolysis; Adipocyte Secretory Products
Literature for components:
- Insr: PMID 17167474
- Rxra: PMID 7799943, 14739072
- Lpin1: PMID 20530740
- Pck2: PMID 7799943, 14739072
- CEBPA: PMID 21807935, 22079269
- Slc2a4: PMID 21193034
- Pparg: PMID 21807935, 22079269, 7799943, 14739072
- Creb1: PMID 22079269
- Nr3c1: PMID 22079269
- Nrip1: PMID 21193034
- Mapk8: PMID 17167474
- Foxo1: PMID 22079269
- Twist1: PMID 22969750
- Ppargc1a: PMID 22969750
References:
- Siersbæk R et al. (2012) Transcriptional networks and chromatin remodeling controlling adipogenesis. Trends Endocrinol Metab. PMID 22079269
- Hotamisligil GS (2006) Inflammation and metabolic disorders. Nature. PMID 17167474
- Dobrian AD (2012) A tale with a Twist: a developmental gene with potential relevance for metabolic dysfunction and inflammation in adipose tissue. Front Endocrinol (Lausanne). PMID 22969750
- Beale EG et al. (2003) Regulation of cytosolic phosphoenolpyruvate carboxykinase gene expression in adipocytes. Biochimie. PMID 14739072
- Tontonoz P et al. (1995) PPAR gamma 2 regulates adipose expression of the phosphoenolpyruvate carboxykinase gene. Mol Cell Biol. PMID 7799943
- Miranda M et al. (2010) Lpin1 in human visceral and subcutaneous adipose tissue: similar levels but different associations with lipogenic and lipolyticgenes. Am J Physiol Endocrinol Metab. PMID 20530740
- Lowe CE et al. (2011) Adipogenesis at a glance. J Cell Sci. PMID 21807935
- Rosell M et al. (2011) Role of nuclear receptor corepressor RIP140 in metabolic syndrome. Biochim Biophys Acta. PMID 21193034